phenylethanol biosynthesis

Organism: Solanum lycopersicum
Source: TomatoCyc table of 20230103 (computationally predicted pathway/genome database)

Identifier: PWY-5751
Synonyms: phenyacetaldehyde biosynthesis; phenylacetaldehyde and phenylethanol biosynthesis
Pathway class: Aromatic Compound Biosynthesis; Phenylpropanoid Derivative Biosynthesis
Evidence in the reference record: computational

Summary (from the reference record of this pathway):
Plant volatiles serve many functions including contributing to aroma, flavor and scents of plant parts [PMID 16469917]. They are produced in the terminal branches of primary metabolism and a single reaction and enzyme can convert a primary metabolite into a volatile compound. Phenylacetaldehyde and 2-phenylethanol are aroma volatiles derived from phenylalanine [PMID 16698923]. Both compounds have pleasent fruity, floral smells and are major contributors in the scent in many flowers. They are also powerful insect attractants and each attract different sets of pollinating and predatory insects. In tomato these compounds are a major influence on the fruits flavor. Despite the multiple roles these compounds play, little is known about their biosynthesis in plants. In yeast, 2-phenylethanol is produced from phenylalanine via phenylpyruvate and 2-phenylacetaldehyde. In petunia and tomato the biosynthesis of 2-phenylethanol appears to evolved into distinct pathways. The tomato enzymes catalyze the simple conversion of phenylalanine to phenylethylamine, whereas the petunia enzyme is a complex one and catalyzes the efficient coupling of phenylalanine decarboxylation to oxidation and generates phenylacetaldehyde, ammonia, hydrogen peroxide and CO2 in stoichometric amounts [PMID 16766535].

Steps:
1. L-phenylalanine + H+ => 2-phenylethylamine + CO2 (EC 4.1.1.28, 4.1.1.53; PHENYLALANINE-DECARBOXYLASE-RXN)
   enzyme: aromatic amino acid decarboxylase, encoded by AADC1A, AADC1B
   enzyme: phenylalanine decarboxylase, encoded by AADC2
   enzyme: L-phenylalanine decarboxylase, encoded by Solyc08g006740.3, Solyc08g006750.4, Solyc08g068600.3, Solyc08g068610.3, Solyc08g068620.4, Solyc08g068630.5, Solyc08g068640.4, Solyc08g068665.1, Solyc08g068680.4, Solyc11g050850.1
2. 2-phenylethylamine + dioxygen + H2O => phenylacetaldehyde + ammonium + hydrogen peroxide (EC 1.4.3.21, 1.4.3.4; RXN-10817; location: periplasm (sensu Gram-negative Bacteria), cytosol)
   enzyme: monoamine oxidase, encoded by MAO
3. H+ + L-phenylalanine + dioxygen + H2O => phenylacetaldehyde + ammonium + hydrogen peroxide + CO2 (EC 4.1.1.109; RXN-8990)
   enzyme: phenylacetaldehyde synthase, encoded by Solyc03g044120.1, Solyc03g045010.1, Solyc03g045020.5
4. phenylacetaldehyde + NADPH + H+ => 2-phenylethanol + NADP+ (EC 1.1.1; RXN-13536)
   enzyme: phenylacetaldehyde reductase, encoded by LePAR2, LePAR1, Solyc01g008530.3, Solyc01g008540.4, Solyc01g008550.4
   follows step 2
5. H+ + phenylacetaldehyde + NADH <=> 2-phenylethanol + NAD+ (EC 1.1.1.1; RXN-7700)
   no enzyme is linked to this step in the database
   follows step 3, 2

Genes (19): AADC1A, AADC2, AADC1B, Solyc08g006750, Solyc08g068600, Solyc08g068620, Solyc08g068630, Solyc08g068640, Solyc08g068665, Solyc11g050850, MAO, Solyc03g044120, Solyc03g045010, Solyc03g045020, LePAR2, LePAR1, PAR1, Solyc01g008540, PAR2
